Glycine and Serine Metabolism (SMP0087245, PW088264)

Organism: Bos taurus
Category: Metabolite Pathway / Metabolic
Propagated by homology from SMP0000004

Description:
This pathway describes the synthesis and breakdown of several small amino acids, including glycine, serine, and cysteine. All of these compounds share common intermediates and almost all can be biosynthesized from one another. Serine and glycine are not essential amino acids and can be synthesized from several routes. On the other hand, cysteine is a conditionally essential amino acid, meaning that it can be endogenously synthesized but insufficient quantities may be produced due to certain diseases or conditions. Serine is central to the synthesis and breakdown of the other two amino acids. Serine can be synthesized via glycerate, which can be converted into glycerate 3-phosphate (via glycerate kinase), which in turn is converted into phosphohydroxypyruvate by phosphoglycerate dehydrogenase and then phosphoserine (via phosphoserine transaminase) and finally to serine (via phosphoserine phosphatase). The serine synthesized via this route can be used to create cysteine and glycine through the homocysteine cycle. In the homocysteine cycle, cystathionine beta-synthase catalyzes the condensation of homocysteine and serine to give cystathionine. Cystathionine beta-lyase then converts this double amino acid to cysteine, ammonia, and alpha-ketoglutarate. Glycine is biosynthesized in the body from the amino acid serine. In most organisms, the enzyme serine hydroxymethyltransferase (SHMT) catalyzes this transformation using tetrahydrofolate (THF), leading to methylene THF and glycine. Glycine can be degraded via three pathways. The predominant pathway in animals involves the glycine cleavage system, also known as the glycine decarboxylase complex or GDC. This system is usually triggered in response to high concentrations of glycine. The system is sometimes referred to as glycine synthase when it runs in the reverse direction to produce glycine. The glycine cleavage system consists of four weakly interacting proteins: T, P, L and H-proteins. The glycine cleavage system leads to the degradation of glycine into ammonia and CO2. In the second pathway, glycine is degraded in two steps. The first step in this degradation pathway is the reverse of glycine biosynthesis from serine with serine hydroxymethyltransferase (SHMT). The serine generated via glycine is then converted into pyruvate by the enzyme known as serine dehydratase. In the third route to glycine degradation, glycine is converted into glyoxylate by D-amino acid oxidase. Glyoxylate is then oxidized by hepatic lactate dehydrogenase into oxalate in an NAD+-dependent reaction.

Reactions:
1. Adenosine triphosphate + Glyceric acid <=> Adenosine diphosphate + 3-Phosphoglyceric acid; catalysed by Glycerate kinase (GLYCTK); EC 2.7.1.31; in Cytosol
2. NAD + 3-Phosphoglyceric acid <=> NADH + Phosphohydroxypyruvic acid; catalysed by D-3-phosphoglycerate dehydrogenase (PHGDH); EC 1.1.1.95; in Cytosol
3. Phosphohydroxypyruvic acid + L-Glutamic acid <=> Oxoglutaric acid + Phosphoserine; catalysed by Phosphoserine aminotransferase (PSAT1); EC 2.6.1.52; in Cytosol
4. Phosphoserine + Water => Phosphate + L-Serine; catalysed by Phosphoserine phosphatase (PSPH); EC 3.1.3.3; in Cytosol
5. L-Serine + Homocysteine => Water + L-Cystathionine; catalysed by Cystathionine beta-synthase (CBS); EC 4.2.1.22; in Cytosol
6. L-Cystathionine + Water => L-Cysteine + Ammonia + 2-Ketobutyric acid; catalysed by Cystathionine gamma-lyase (CTH); EC 4.4.1.1; in Cytosol
7. L-Serine => D-Serine; catalysed by Serine racemase (SRR); in Cytosol
8. L-Serine <=> Ammonia + Pyruvic acid; catalysed by L-serine dehydratase/L-threonine deaminase (SDS); in Cytosol
9. L-Serine + Pyruvic acid <=> Hydroxypyruvic acid + L-Alanine; catalysed by Serine--pyruvate aminotransferase (AGXT); in Mitochondrion
10. Adenosine triphosphate + L-Serine + L-Seryl-tRNA => Adenosine monophosphate + L-Seryl-tRNA(Ser) + Pyrophosphate; catalysed by Serine--tRNA ligase, cytoplasmic (SARS1); EC 6.1.1.11; in Cytoplasm
11. Betaine + Homocysteine => Dimethylglycine + L-Methionine; catalysed by Betaine--homocysteine S-methyltransferase 1 (BHMT); EC 2.1.1.5; in Cytosol
12. Water + Dimethylglycine => Sarcosine + Formaldehyde; catalysed by Pyruvate dehydrogenase phosphatase regulatory subunit, mitochondrial (PDPR); EC 1.5.8.4; in Mitochondrion
13. S-Adenosylhomocysteine + Sarcosine <=> Glycine + S-Adenosylmethionine; catalysed by Glycine N-methyltransferase (GNMT); EC 2.1.1.20; in Cytosol
14. Glycine + Glycyl-tRNA + Adenosine triphosphate => Adenosine monophosphate + Glycyl-tRNA(Gly) + Pyrophosphate; catalysed by Glycine--tRNA ligase (GARS1); EC 6.1.1.14; in Cytoplasm
15. Succinyl-CoA + Glycine => Coenzyme A + 5-Aminolevulinic acid; catalysed by 5-aminolevulinate synthase, nonspecific, mitochondrial (ALAS1); EC 2.3.1.37; in Mitochondrion
16. Glycine + L-Arginine <=> Orotidylic acid + Guanidoacetic acid; catalysed by Glycine amidinotransferase, mitochondrial (GATM); EC 2.1.4.1; in Mitochondrion
17. S-Adenosylhomocysteine + Guanidoacetic acid => Creatine + S-Adenosylmethionine; catalysed by Guanidinoacetate N-methyltransferase (GAMT); EC 2.1.1.2; in Cytosol
18. Glycine + Pyruvic acid <=> L-Alanine + Glyoxylic acid; catalysed by Serine--pyruvate aminotransferase (AGXT); in Mitochondrion
19. Acetyl-CoA + Glycine => Coenzyme A + L-2-Amino-3-oxobutanoic acid; catalysed by 2-amino-3-ketobutyrate coenzyme A ligase, mitochondrial (GCAT); EC 2.3.1.29; in Mitochondrial Matrix
20. L-2-Amino-3-oxobutanoic acid => Carbon dioxide + Aminoacetone; in Mitochondrial Inner Membrane
21. Oxygen + Water + Aminoacetone => Ammonia + Hydrogen peroxide + Pyruvaldehyde; catalysed by Amine oxidase [flavin-containing] A (MAOA); EC 1.4.3.4; in Mitochondrial Outer Membrane
22. NAD + Pyruvaldehyde => Water + Pyruvic acid + NADH; catalysed by Aldehyde dehydrogenase, mitochondrial (ALDH2); EC 1.2.1.3; in Mitochondrial Matrix
23. Water + Sarcosine => Glycine + Formaldehyde; catalysed by Pyruvate dehydrogenase phosphatase regulatory subunit, mitochondrial (PDPR); EC 1.5.8.3; in Mitochondrial Matrix
24. (R)-lipoic acid + Glycine => Carbon dioxide + 8-[(Aminomethyl)sulfanyl]-6-sulfanyloctanoic acid; catalysed by Glycine dehydrogenase [decarboxylating], mitochondrial (GLDC); EC 1.4.4.2; in Mitochondrion
25. 8-[(Aminomethyl)sulfanyl]-6-sulfanyloctanoic acid + Tetrahydrofolic acid => Ammonia + Dihydrolipoate + 5,10-Methylene-THF; catalysed by Aminomethyltransferase, mitochondrial (AMT); EC 2.1.2.10; in Mitochondrion
26. NAD + Dihydrolipoate => (R)-lipoic acid + NADH; catalysed by Dihydrolipoyl dehydrogenase (DLD); EC 1.8.1.4; in Mitochondrion
27. 5,10-Methylene-THF + Glycine + Water <=> L-Serine + Tetrahydrofolic acid; catalysed by Serine hydroxymethyltransferase, mitochondrial (SHMT2); EC 2.1.2.1; in Mitochondrial Matrix
28. Tetrahydrofolic acid + L-Serine <=> Glycine + 5,10-Methylene-THF + Water; catalysed by Serine hydroxymethyltransferase, cytosolic (SHMT1); EC 2.1.2.1; in Cytosol

Linked pathways:
Gluconeogenesis (SMP0000128) via 3-Phosphoglyceric acid; Sphingolipid Metabolism (SMP0000034) via L-Serine; Glycolysis (SMP0000040) via 3-Phosphoglyceric acid; Pyruvate Metabolism (SMP0000060) via Pyruvic acid; Cysteine Metabolism (SMP0000013) via L-Cysteine

Proteins:
Serine--pyruvate aminotransferase (AGXT, A7MBF1); Serine--tRNA ligase, cytoplasmic (SARS1, Q9GMB8); GARS protein (GARS1, A5D7A2); Serine racemase (SRR, A0JNI4); Betaine--homocysteine S-methyltransferase 1 (BHMT, Q2KIL0); Glycine N-methyltransferase (GNMT, F1N1S9); Phosphoserine aminotransferase (PSAT1, F1MNK2); Phosphoserine phosphatase (PSPH, Q2KHU0); Aldehyde dehydrogenase, mitochondrial (ALDH2, Q1LZC6); Glycine amidinotransferase, mitochondrial (GATM, Q2HJ74); Guanidinoacetate N-methyltransferase (GAMT, Q2TBQ3); Amine oxidase [flavin-containing] A (MAOA, Q0IIE7); Dihydrolipoyl dehydrogenase (DLD, F1N206); Cystathionine gamma-lyase (CTH, Q58DW2); Pyruvate dehydrogenase phosphatase regulatory subunit, mitochondrial (PDPR, O46504); Cystathionine beta-synthase (CBS, F1MEW4); Serine hydroxymethyltransferase, mitochondrial (SHMT2, Q3SZ20); 2-amino-3-ketobutyrate coenzyme A ligase, mitochondrial (GCAT, Q9T2T8); L-serine dehydratase/L-threonine deaminase (SDS, Q0VCW4); Glycine cleavage system P protein (GLDC, E1BJQ1); Aminomethyltransferase, mitochondrial (AMT, P25285); D-3-phosphoglycerate dehydrogenase (PHGDH, Q2KJ79); Serine hydroxymethyltransferase, cytosolic (SHMT1, Q2KIP4); Glycerate kinase (GLYCTK, Q2KJF7); 5-aminolevulinate synthase, nonspecific, mitochondrial (ALAS1, A6QLI6)

Metabolites:
(R)-lipoic acid; 2-Ketobutyric acid; 3-Phosphoglyceric acid; 5,10-Methylene-THF; 5-Aminolevulinic acid; 8-[(Aminomethyl)sulfanyl]-6-sulfanyloctanoic acid; Acetyl-CoA; Adenosine diphosphate; Adenosine monophosphate; Adenosine triphosphate; Aminoacetone; Ammonia; Carbon dioxide; Coenzyme A; Creatine; D-Serine; Dihydrolipoate; Dimethylglycine; Formaldehyde; Glyceric acid; Glycine; Glyoxylic acid; Guanidoacetic acid; Homocysteine; Hydrogen peroxide; Hydroxypyruvic acid; L-2-Amino-3-oxobutanoic acid; L-Alanine; L-Arginine; L-Cystathionine; L-Cysteine; L-Glutamic acid; L-Methionine; L-Serine; NAD; NADH; Orotidylic acid; Oxoglutaric acid; Oxygen; Phosphate; Phosphohydroxypyruvic acid; Phosphoserine; Pyrophosphate; Pyruvaldehyde; Pyruvic acid; S-Adenosylhomocysteine; S-Adenosylmethionine; Sarcosine; Succinyl-CoA; Tetrahydrofolic acid; Water; Betaine

References:
PMID 2719656, PMID 1689984, PMID 2540003, PMID 1449496, PMID 19393038, PMID 2002038, PMID 16305752